Organism: Hansenula anomala. Proteins placed by automatic annotation (unreviewed entries).

Sub-pathway: L-threonine from L-aspartate
Step 2 of 5: aspartate-semialdehyde dehydrogenase (EC 1.2.1.11). Genes: WICANDRAFT_75909 (A0A1E3P9Z6)
  L-aspartate 4-semialdehyde + phosphate + NADP(+) = 4-phospho-L-aspartate + NADPH + H(+) [RHEA:24284]
Step 3 of 5: homoserine dehydrogenase (EC 1.1.1.3). Genes: WICANDRAFT_75758 (A0A1E3P818)
  L-homoserine + NADP(+) = L-aspartate 4-semialdehyde + NADPH + H(+) [RHEA:15761]
Step 4 of 5: homoserine kinase (EC 2.7.1.39). Genes: WICANDRAFT_55103 (A0A1E3P0L5)
  L-homoserine + ATP = O-phospho-L-homoserine + ADP + H(+) [RHEA:13985]
Step 5 of 5: threonine synthase (EC 4.2.3.1). Genes: WICANDRAFT_28579 (A0A1E3P784)
  O-phospho-L-homoserine + H2O = L-threonine + phosphate [RHEA:10840]

Pathway: L-threonine biosynthesis (amino-acid biosynthesis) in Hansenula anomala.
